Organism: Pseudoduganella rivuli. Proteins placed by automatic annotation (unreviewed entries).

Sub-pathway: glutathione from L-cysteine and L-glutamate
Step 1 of 2: glutamate--cysteine ligase (EC 6.3.2.2). Genes: gshA (GJ700_02905, A0A7X2LS77)
  L-cysteine + L-glutamate + ATP = gamma-L-glutamyl-L-cysteine + ADP + phosphate + H(+) [RHEA:13285]
Step 2 of 2: glutathione synthase (EC 6.3.2.3). Genes: gshB (GJ700_16390, A0A7X2LUQ3)
  gamma-L-glutamyl-L-cysteine + glycine + ATP = glutathione + ADP + phosphate + H(+) [RHEA:13557]

Pathway: glutathione biosynthesis (sulfur metabolism) in Pseudoduganella rivuli.
